Organism: Vibrio azureus NBRC 104587. Proteins placed by automatic annotation (unreviewed entries).

Sub-pathway: thiamine diphosphate from thiamine phosphate
Step 1 of 1: thiamine-phosphate kinase (EC 2.7.4.16). Genes: thiL (VAZ01S_025_00320, U3CAM2)
  thiamine phosphate + ATP = thiamine diphosphate + ADP [RHEA:15913]

Not placed at a step:
Member: tRNA uracil 4-sulfurtransferase (EC 2.8.1.4). Genes: thiI (VAZ01S_025_00250, U3A612)
  [ThiI sulfur-carrier protein]-S-sulfanyl-L-cysteine + a uridine in tRNA + 2 reduced [2Fe-2S]-[ferredoxin] + ATP + H(+) = [ThiI sulfur-carrier protein]-L-cysteine + a 4-thiouridine in tRNA + 2 oxidized [2Fe-2S]-[ferredoxin] + AMP + diphosphate [RHEA:24176]
  [ThiS sulfur-carrier protein]-C-terminal Gly-Gly-AMP + S-sulfanyl-L-cysteinyl-[cysteine desulfurase] + AH2 = [ThiS sulfur-carrier protein]-C-terminal-Gly-aminoethanethioate + L-cysteinyl-[cysteine desulfurase] + A + AMP + 2 H(+) [RHEA:43340]
Member: phosphomethylpyrimidine synthase (EC 4.1.99.17). Genes: thiC (VAZ01S_078_00020, U3AUR3)
  5-amino-1-(5-phospho-beta-D-ribosyl)imidazole + S-adenosyl-L-methionine = 4-amino-2-methyl-5-(phosphooxymethyl)pyrimidine + CO + 5'-deoxyadenosine + formate + L-methionine + 3 H(+) [RHEA:24840]
Member: thiazole synthase (EC 2.8.1.10). Genes: thiG (VAZ01S_078_00060, U3C7Y9)
  [ThiS sulfur-carrier protein]-C-terminal-Gly-aminoethanethioate + 2-iminoacetate + 1-deoxy-D-xylulose 5-phosphate = [ThiS sulfur-carrier protein]-C-terminal Gly-Gly + 2-[(2R,5Z)-2-carboxy-4-methylthiazol-5(2H)-ylidene]ethyl phosphate + 2 H2O + H(+) [RHEA:26297]
Other members. Genes: thiD (VAZ01S_056_00420, U3AT69)

Pathway: thiamine diphosphate biosynthesis (cofactor biosynthesis) in Vibrio azureus NBRC 104587.
